Oxidative phosphorylation in Ochlerotatus sticticus

Class: Energy metabolism. Proteins placed by automatic annotation (unreviewed entries).

Member: cytochrome-c oxidase (EC 7.1.1.9). Genes: COI (I3RMP7), COX1 (A0A7L5R9U3)
  4 Fe(II)-[cytochrome c] + O2 + 8 H(+)(in) = 4 Fe(III)-[cytochrome c] + 2 H2O + 4 H(+)(out) [RHEA:11436]
